L-phenylalanine biosynthesis in Gordonia araii NBRC 100433

Class: Amino-acid biosynthesis. Proteins placed by automatic annotation (unreviewed entries).

Sub-pathway: phenylpyruvate from prephenate
Step 1 of 1: prephenate dehydratase (EC 4.2.1.51). Genes: pheA (GOARA_048_00700, G7H1Z3)
  prephenate + H(+) = 3-phenylpyruvate + CO2 + H2O [RHEA:21648]
